Protein lipoylation via endogenous pathway in Pseudomonas caspiana

Class: Protein modification. Proteins placed by automatic annotation (unreviewed entries).

Sub-pathway: protein N(6)-(lipoyl)lysine from octanoyl-[acyl-carrier-protein]
Step 1 of 2: lipoyl(octanoyl) transferase (EC 2.3.1.181). Genes: lipB (AUC60_12795, A0A1Y3P146)
  octanoyl-[ACP] + L-lysyl-[protein] = N(6)-octanoyl-L-lysyl-[protein] + holo-[ACP] + H(+) [RHEA:17665]
Step 2 of 2: lipoyl synthase (EC 2.8.1.8). Genes: lipA (AUC60_12800, A0A1Y3P139)
  [[Fe-S] cluster scaffold protein carrying a second [4Fe-4S](2+) cluster] + N(6)-octanoyl-L-lysyl-[protein] + 2 oxidized [2Fe-2S]-[ferredoxin] + 2 S-adenosyl-L-methionine + 4 H(+) = [[Fe-S] cluster scaffold protein] + N(6)-[(R)-dihydrolipoyl]-L-lysyl-[protein] + 4 Fe(3+) + 2 hydrogen sulfide + 2 5'-deoxyadenosine + 2 L-methionine + 2 reduced [2Fe-2S]-[ferredoxin] [RHEA:16585]
